Organism: Vidua chalybeata. Proteins placed by automatic annotation (unreviewed entries).

Member: 4-hydroxybenzoate polyprenyltransferase (EC 2.5.1.39). Genes: Ubiad1 (VIDCHA_R12940, A0A851K2Z9)
  all-trans-decaprenyl diphosphate + 4-hydroxybenzoate = 4-hydroxy-3-(all-trans-decaprenyl)benzoate + diphosphate [RHEA:44564]
  menadiol + (2E,6E,10E)-geranylgeranyl diphosphate = menaquinol-4 + diphosphate [RHEA:74083]
Other members. Genes: Coq9 (VIDCHA_R05912, A0A851KII4), Coq8a (VIDCHA_R11018, A0A851KVP0)

Pathway: ubiquinone biosynthesis (cofactor biosynthesis) in Vidua chalybeata.
